Hexose metabolism in Musicola paradisiaca Ech703

Class: Carbohydrate metabolism. Proteins placed by automatic annotation (unreviewed entries).

Member: aldose 1-epimerase (EC 5.1.3.3). Genes: Dd703_1170 (C6CCT3)
  alpha-D-glucose = beta-D-glucose [RHEA:10264]
